# Protein processing in endoplasmic reticulum - Geoglobus ahangari
KEGG pathway gah04141
Organism: Geoglobus ahangari (Prokaryotes > Archaea > Methanobacteriota > Geoglobus)
Projected from a reference pathway through KEGG orthologs, so not all of it need apply to this organism.
Class: Genetic Information Processing > Folding, sorting and degradation

The endoplasmic reticulum (ER) is a subcellular organelle where proteins are folded with the help of lumenal chaperones. Newly synthesized peptides enter the ER via the sec61 pore and are glycosylated. Correctly folded proteins are packaged into transport vesicles that shuttle them to the Golgi complex. Misfolded proteins are retained within the ER lumen in complex with molecular chaperones. Proteins that are terminally misfolded bind to BiP and are directed toward degradation through the proteasome in a process called ER-associated degradation (ERAD). Accumulation of misfolded proteins in the ER causes ER stress and activates a signaling pathway called the unfolded protein response (UPR). In certain severe situations, however, the protective mechanisms activated by the UPR are not sufficient to restore normal ER function and cells die by apoptosis.

## Genes
* GAH_00077: protein translocase SEC61 complex gamma subunit and eukaryotic [K07342]
* GAH_00311: AAA family ATPase, CDC48 subfamily [K13525]
* GAH_01938: AAA family ATPase, CDC48 subfamily [K13525]
* GAH_01902: Molecular chaperone {small heat shock protein} [K13993]
* GAH_01937: Molecular chaperone {small heat shock protein} [K13993]
* GAH_00123: translation initiation factor 2 subunit alpha {aeIF-2a} [K03237]
